Alanine, aspartate and glutamate metabolism - Anoplophora glabripennis (Asian longhorned beetle)
KEGG pathway agb00250
Organism: Anoplophora glabripennis (Asian longhorned beetle) (Eukaryotes > Animals > Insects > Coleoptera)
Derived from the reference map by orthology, which does not show that the pathway is active here.
Class: Metabolism > Amino acid metabolism

GABA (gamma-Aminobutyrate) shunt (module M00027, complete in this genome)
1) L-Glutamate => 4-Aminobutanoate. L-Glutamate <=> 4-Aminobutanoate + CO2 (R00261, EC 4.1.1.15). Catalysed by glutamate decarboxylase: 108907856.
2) 4-Aminobutanoate <=> Succinate semialdehyde. 4-Aminobutanoate + 2-Oxoglutarate <=> Succinate semialdehyde + L-Glutamate (R01648, EC 2.6.1.19). Catalysed by 4-aminobutyrate aminotransferase / (S)-3-amino-2-methylpropionate transaminase: 108908084, 108911059.
3) Succinate semialdehyde => Succinate. Succinate semialdehyde + NAD+ + H2O <=> Succinate + NADH + H+ (R00713, EC 1.2.1.24). Catalysed by succinate-semialdehyde dehydrogenase: Ssadh (108911319).

Further reactions
L-Glutamate <=> Ammonia + 2-Oxoglutarate. L-Glutamate + NAD+ + H2O <=> 2-Oxoglutarate + Ammonia + NADH + H+ (R00243, EC 1.4.1.3). Catalysed by glutamate dehydrogenase (NAD(P)+): 108915849, Gdh (108915854).
L-Glutamine + 2-Oxoglutarate => L-Glutamate. 2 L-Glutamate + NAD+ <=> L-Glutamine + 2-Oxoglutarate + NADH + H+ (R00093, EC 1.4.1.14). Catalysed by glutamate synthase (NADH): 108917077.
L-Glutamate <=> Ammonia + 2-Oxoglutarate. L-Glutamate + NADP+ + H2O <=> 2-Oxoglutarate + Ammonia + NADPH + H+ (R00248, EC 1.4.1.3). Catalysed by glutamate dehydrogenase (NAD(P)+): 108915849, Gdh.
L-Glutamate => L-Glutamine. ATP + L-Glutamate + Ammonia <=> ADP + Orthophosphate + L-Glutamine (R00253, EC 6.3.1.2). Catalysed by glutamine synthetase: 108908298, 108917829.
L-Glutamine => Ammonia + L-Glutamate. L-Glutamine + H2O <=> L-Glutamate + Ammonia (R00256, EC 3.5.1.2, 6.3.5.5). Catalysed by glutaminase: 108903630; carbamoyl-phosphate synthase / aspartate carbamoyltransferase / dihydroorotase: rudimentary (108904276).
L-Glutamine => Carbamoyl phosphate. 2 ATP + L-Glutamine + HCO3- + H2O <=> 2 ADP + Orthophosphate + L-Glutamate + Carbamoyl phosphate (R00575, EC 6.3.5.5). Catalysed by carbamoyl-phosphate synthase / aspartate carbamoyltransferase / dihydroorotase: rudimentary.
2-Oxoglutaramate => 2-Oxoglutarate. 2-Oxoglutaramate + H2O <=> 2-Oxoglutarate + Ammonia (R00269, EC 3.5.1.3). Catalysed by omega-amidase: 108905106.
L-Glutamine => D-Glucosamine 6-phosphate. L-Glutamine + D-Fructose 6-phosphate <=> L-Glutamate + D-Glucosamine 6-phosphate (R00768, EC 2.6.1.16). Catalysed by glutamine---fructose-6-phosphate transaminase (isomerizing): 108910824.
L-Glutamine => 5-Phosphoribosylamine. 5-Phosphoribosylamine + Diphosphate + L-Glutamate <=> L-Glutamine + 5-Phospho-alpha-D-ribose 1-diphosphate + H2O (R01072, EC 2.4.2.14). Catalysed by amidophosphoribosyltransferase: 108908016, 108915129.
(S)-1-Pyrroline-5-carboxylate <=> L-Glutamate. (S)-1-Pyrroline-5-carboxylate + NAD+ + 2 H2O <=> L-Glutamate + NADH + H+ (R00707, EC 1.2.1.88). Catalysed by 1-pyrroline-5-carboxylate dehydrogenase: P5CDh1 (108903749).
(S)-1-Pyrroline-5-carboxylate <=> L-Glutamate. (S)-1-Pyrroline-5-carboxylate + NADP+ + 2 H2O <=> L-Glutamate + NADPH + H+ (R00708, EC 1.2.1.88). Catalysed by 1-pyrroline-5-carboxylate dehydrogenase: P5CDh1.
L-Alanine <=> Pyruvate. L-Alanine + 2-Oxoglutarate <=> Pyruvate + L-Glutamate (R00258, EC 2.6.1.2). Catalysed by alanine transaminase: 108912990.
L-Alanine => Pyruvate. L-Alanine + Glyoxylate <=> Pyruvate + Glycine (R00369, EC 2.6.1.44). Catalysed by alanine-glyoxylate transaminase / (R)-3-amino-2-methylpropionate-pyruvate transaminase: 108905228; alanine-glyoxylate transaminase / serine-glyoxylate transaminase / serine-pyruvate transaminase: 108908095, 108908097, 108908100.
2-Oxosuccinamate => Oxaloacetate. 2-Oxosuccinamate + H2O <=> Oxaloacetate + Ammonia (R00348, EC 3.5.1.3). Catalysed by omega-amidase: 108905106.
L-Aspartate <=> Oxaloacetate. L-Aspartate + 2-Oxoglutarate <=> Oxaloacetate + L-Glutamate (R00355, EC 2.6.1.1). Catalysed by aspartate aminotransferase, cytoplasmic: 108903567, 108903574; aspartate aminotransferase, mitochondrial: Got2 (108913971).
D-Aspartate => Oxaloacetate. D-Aspartate + H2O + Oxygen <=> Oxaloacetate + Ammonia + Hydrogen peroxide (R00359, EC 1.4.3.1). Catalysed by D-aspartate oxidase: Daao1 (108916022).
L-Asparagine => L-Aspartate. L-Asparagine + H2O <=> L-Aspartate + Ammonia (R00485, EC 3.5.1.1). Catalysed by L-asparaginase / beta-aspartyl-peptidase: 108907111, 108910015.
L-Aspartate <=> L-Asparagine. ATP + L-Aspartate + L-Glutamine + H2O <=> AMP + Diphosphate + L-Asparagine + L-Glutamate (R00578, EC 6.3.5.4). Catalysed by asparagine synthase (glutamine-hydrolysing): 108903672.
L-Aspartate => N6-(1,2-Dicarboxyethyl)-AMP. GTP + IMP + L-Aspartate <=> GDP + Orthophosphate + N6-(1,2-Dicarboxyethyl)-AMP (R01135, EC 6.3.4.4). Catalysed by adenylosuccinate synthase: 108904705.
N6-(1,2-Dicarboxyethyl)-AMP => Fumarate. N6-(1,2-Dicarboxyethyl)-AMP <=> Fumarate + AMP (R01083, EC 4.3.2.2). Catalysed by adenylosuccinate lyase: 108918000.
L-Aspartate => N-Carbamoyl-L-aspartate. Carbamoyl phosphate + L-Aspartate <=> Orthophosphate + N-Carbamoyl-L-aspartate (R01397, EC 2.1.3.2). Catalysed by carbamoyl-phosphate synthase / aspartate carbamoyltransferase / dihydroorotase: rudimentary.
L-Aspartate => N-(L-Arginino)succinate. ATP + L-Citrulline + L-Aspartate <=> AMP + Diphosphate + N-(L-Arginino)succinate (R01954, EC 6.3.4.5). Catalysed by argininosuccinate synthase: 108908667.
N-(L-Arginino)succinate => Fumarate. N-(L-Arginino)succinate <=> Fumarate + L-Arginine (R01086, EC 4.3.2.1). Catalysed by argininosuccinate lyase: 108906481.

Compounds on the reference map, across all species
Ammonia; Pyruvate; L-Glutamate; 2-Oxoglutarate; Oxaloacetate; L-Alanine; Succinate; L-Aspartate; L-Glutamine; Fumarate; L-Asparagine; Citrate; Carbamoyl phosphate; Succinate semialdehyde; 4-Aminobutanoate; D-Glucosamine 6-phosphate; D-Aspartate; N-Carbamoyl-L-aspartate; 2-Oxoglutaramate; N-Acetyl-L-aspartate; 2-Oxosuccinamate; 5-Phosphoribosylamine; N-(L-Arginino)succinate; N6-(1,2-Dicarboxyethyl)-AMP; (S)-1-Pyrroline-5-carboxylate; N-Acetylaspartylglutamate; beta-Citryl-L-glutamate; N-Acetylaspartylglutamylglutamate

Modules complete in this genome
GABA (gamma-Aminobutyrate) shunt (M00027)

Related pathways
Glycolysis / Gluconeogenesis; Citrate cycle (TCA cycle); Arginine biosynthesis; Purine metabolism; Pyrimidine metabolism; Glycine, serine and threonine metabolism; Arginine and proline metabolism; Histidine metabolism; beta-Alanine metabolism; D-Amino acid metabolism; Glutathione metabolism; Amino sugar and nucleotide sugar metabolism; Pyruvate metabolism; Glyoxylate and dicarboxylate metabolism; Butanoate metabolism; Nicotinate and nicotinamide metabolism; Pantothenate and CoA biosynthesis; Porphyrin metabolism; Nitrogen metabolism
